Organism: Amycolatopsis cihanbeyliensis. Proteins placed by automatic annotation (unreviewed entries).

Sub-pathway: spermidine from putrescine
Step 1 of 1: spermidine synthase (EC 2.5.1.16). Genes: speE (FB471_0853, A0A542DDN5)
  S-adenosyl 3-(methylsulfanyl)propylamine + putrescine = S-methyl-5'-thioadenosine + spermidine + H(+) [RHEA:12721]

Pathway: spermidine biosynthesis (amine and polyamine biosynthesis) in Amycolatopsis cihanbeyliensis.
